One subsystem of EMBL GEMs Nocardiopsis potens DSM 45234, a genome-scale metabolic model of Nocardiopsis potens DSM 45234: 22 reactions and 11 genes.
The model file names no subsystems; reactions are grouped by the subsystem or pathway that their identifiers have in BiGG, VMH, KEGG or MetaCyc, so a group may be only a fragment of its pathway.

1. Murein D,D-endopeptidase (murein5px4p) (periplasm)
   H2O + Two disacharide linked murein units, pentapeptide crosslinked tetrapeptide (A2pm->D-ala) (middle of chain) => Two linked disacharide pentapeptide and tetrapeptide murein units (uncrosslinked, middle of chain)  (periplasm)
   Genes: WP_017592527.1 or WP_026120305.1

2. Murein D,D-endopeptidase (murein4px4px4p) (periplasm)
   H2O + Three disacharide linked murein units (tetrapeptide crosslinked tetrapeptide (A2pm->D-ala) & tetrapeptide corsslinked tetrapeptide (A2pm->D-ala)) (middle of chain) => Three disacharide linked murein units (tetrapeptide crosslinked tetrapeptide (A2pm->D-ala), one uncrosslinked tetrapaptide) (middle of chain)  (periplasm)
   Genes: WP_017592527.1 or WP_026120305.1

3. Murein lytic transglycosylase (murein4px4p4p) (periplasm)
   Three disacharide linked murein units (tetrapeptide crosslinked tetrapeptide (A2pm->D-ala), one uncrosslinked tetrapaptide) (middle of chain) => N-Acetyl-D-glucosamine(anhydrous)N-Acetylmuramyl-tetrapeptide + Two disacharide linked murein units, tetrapeptide corsslinked tetrapeptide (A2pm->D-ala) (middle of chain)  (periplasm)

4. GlcNAc-anhMurNAc tetrapeptide transport in via proton symport (periplasm)
   N-Acetyl-D-glucosamine(anhydrous)N-Acetylmuramyl-tetrapeptide [periplasm] + H+ [periplasm] => N-Acetyl-D-glucosamine(anhydrous)N-Acetylmuramyl-tetrapeptide [cytosol] + H+ [cytosol]

5. N-Acetyl-D-glucosamine(anhydrous)N-Acetylmuramyl-tetrapeptide amidase
   N-Acetyl-D-glucosamine(anhydrous)N-Acetylmuramyl-tetrapeptide + H2O => L-alanine-D-glutamate-meso-2,6-diaminoheptanedioate-D-alanine + N-Acetyl-D-glucosamine(anhydrous)N-Acetylmuramic acid  (cytosol)
   Genes: WP_081620404.1

6. Tetrapeptide L,D-carboxypeptidase
   L-alanine-D-glutamate-meso-2,6-diaminoheptanedioate-D-alanine + H2O => L-alanine-D-glutamate-meso-2,6-diaminoheptanedioate + D-Alanine  (cytosol)
   Genes: WP_017591010.1

7. UDP-N-acetylmuramate:L-alanyl-gamma-D-glutamyl-meso-diaminopimelate ligase
   L-alanine-D-glutamate-meso-2,6-diaminoheptanedioate + ATP + UDP-N-acetylmuramate => ADP + H+ + Phosphate + UDP-N-acetylmuramoyl-L-alanyl-D-gamma-glutamyl-meso-2,6-diaminopimelate  (cytosol)

8. N-Acetyl-D-glucosamine(anhydrous)N-Acetylmuramyl beta -1,4-N-acetylglucosaminidase
   N-Acetyl-D-glucosamine(anhydrous)N-Acetylmuramic acid + H2O => N-Acetyl-D-glucosamine + 1,6-anhydrous-N-Acetylmuramate  (cytosol)
   Genes: WP_017594356.1

9. N-acetylglucosamine kinase, EC 2.7.1.59
   N-Acetyl-D-glucosamine + ATP => N-Acetyl-D-glucosamine 6-phosphate + ADP + H+  (cytosol)

10. 1,6-anhydrous-N-Acetylmuramate kinase
   1,6-anhydrous-N-Acetylmuramate + ATP + H2O => N-acetylmuramate 6-phosphate + ADP + H+  (cytosol)
   Genes: WP_017592204.1

11. N-Acetyl-D-glucosamine(anhydrous)N-Acetylmuramyl-tetrapeptide L,D-carboxypeptidase
   N-Acetyl-D-glucosamine(anhydrous)N-Acetylmuramyl-tetrapeptide + H2O => D-Alanine + N-Acetyl-D-glucosamine(anhydrous)N-Acetylmuramyl-tripeptide  (cytosol)
   Genes: WP_017591010.1

12. N-Acetyl-D-glucosamine(anhydrous)N-Acetylmuramyl-tripeptide amidase
   N-Acetyl-D-glucosamine(anhydrous)N-Acetylmuramyl-tripeptide + H2O => L-alanine-D-glutamate-meso-2,6-diaminoheptanedioate + N-Acetyl-D-glucosamine(anhydrous)N-Acetylmuramic acid  (cytosol)
   Genes: WP_081620404.1

13. N-Acetyl-D-glucosamine(anhydrous)N-Acetylmuramyl-tripeptide beta -1,4-N-acetylglucosaminidase
   N-Acetyl-D-glucosamine(anhydrous)N-Acetylmuramyl-tripeptide + H2O => N-Acetyl-D-glucosamine + 1,6-anhydrous-N-Acetylmuramyl-tripeptide  (cytosol)
   Genes: WP_017594356.1

14. Anhydrous-N-Acetylmuramyl-tripeptide amidase
   1,6-anhydrous-N-Acetylmuramyl-tripeptide + H2O => L-alanine-D-glutamate-meso-2,6-diaminoheptanedioate + 1,6-anhydrous-N-Acetylmuramate  (cytosol)
   Genes: WP_081620404.1

15. N-Acetyl-D-glucosamine(anhydrous)N-Acetylmuramyl-tetrapeptide beta -1,4-N-acetylglucosaminidase
   N-Acetyl-D-glucosamine(anhydrous)N-Acetylmuramyl-tetrapeptide + H2O => N-Acetyl-D-glucosamine + 1,6-anhydrous-N-Acetylmuramyl-tetrapeptide  (cytosol)
   Genes: WP_017594356.1

16. Anhydrous-N-Acetylmuramyl-tetrapeptide amidase
   1,6-anhydrous-N-Acetylmuramyl-tetrapeptide + H2O => L-alanine-D-glutamate-meso-2,6-diaminoheptanedioate-D-alanine + 1,6-anhydrous-N-Acetylmuramate  (cytosol)
   Genes: WP_081620404.1

17. Anhydrous-N-Acetylmuramyl-tetrapeptide L,D-carboxypeptidase
   1,6-anhydrous-N-Acetylmuramyl-tetrapeptide + H2O => D-Alanine + 1,6-anhydrous-N-Acetylmuramyl-tripeptide  (cytosol)
   Genes: WP_017591010.1

18. Murein D,D-endopeptidase (murein4px4p) (periplasm)
   H2O + Two disacharide linked murein units, tetrapeptide corsslinked tetrapeptide (A2pm->D-ala) (middle of chain) => Two linked disacharide tetrapeptide murein units (uncrosslinked, middle of chain)  (periplasm)
   Genes: WP_017592527.1 or WP_026120305.1

19. Murein lytic transglycosylase (murein4p4p) (periplasm)
   Two linked disacharide tetrapeptide murein units (uncrosslinked, middle of chain) => 2 N-Acetyl-D-glucosamine(anhydrous)N-Acetylmuramyl-tetrapeptide  (periplasm)

20. Murein L,D-endopeptidase (murein5px3p) (periplasm)
   H2O + Two disacharide linked murein units, pentapeptide corsslinked tripeptide (A2pm->A2pm) (middle of chain) => Two linked disacharide pentapeptide and tripeptide murein units (uncrosslinked, middle of chain)  (periplasm)
   Genes: WP_017592440.1 or WP_017592684.1 or WP_017593130.1 or WP_017593384.1 or WP_026120559.1

21. Murein lytic transglycosylase (murein4p3p) (periplasm)
   Two linked disacharide tetrapeptide and tripeptide murein units (uncrosslinked, middle of chain) => N-Acetyl-D-glucosamine(anhydrous)N-Acetylmuramyl-tripeptide + N-Acetyl-D-glucosamine(anhydrous)N-Acetylmuramyl-tetrapeptide  (periplasm)

22. GlcNAc-anhMurNAc tripeptide transport in via proton symport (periplasm)
   N-Acetyl-D-glucosamine(anhydrous)N-Acetylmuramyl-tripeptide [periplasm] + H+ [periplasm] => N-Acetyl-D-glucosamine(anhydrous)N-Acetylmuramyl-tripeptide [cytosol] + H+ [cytosol]

Genes: WP_017591010.1, WP_081620404.1, WP_017594356.1, WP_017592204.1, WP_017592527.1, WP_026120305.1, WP_017592440.1, WP_017592684.1, WP_017593130.1, WP_017593384.1, WP_026120559.1

Subsystem: Murein Recycling